EMBL GEMs Algoriphagus mannitolivorans DSM 15301: NAD Metabolism
Organism: Algoriphagus mannitolivorans DSM 15301
4 reactions and 2 genes.
The model file names no subsystems; reactions are grouped by the subsystem or pathway that their identifiers have in BiGG, VMH, KEGG or MetaCyc, so a group may be only a fragment of its pathway.

- H2O + NMN => Phosphate + N Ribosylnicotinamide C11H15N2O5 in the cytosol. Nicotinamide ribonucleotide phosphohydrolase (EC 3.1.3.5), encoded by WP_026951223.1.
- Phosphate + N Ribosylnicotinamide C11H15N2O5 <=> H+ + Nicotinamide + Alpha-D-Ribose 1-phosphate in the cytosol. Purine nucleoside phosphorylase (EC 2.4.2.1), encoded by WP_026953173.1.
- H+ + Nicotinate + Alpha-D-Ribose 1-phosphate => Phosphate + Nicotinate D-ribonucleoside in the cytosol. Nucleotide phosphatase (EC 2.4.2.1), encoded by WP_026953173.1.
- ATP + Nicotinate D-ribonucleoside => ADP + H+ + Nicotinate D-ribonucleotide in the cytosol. Nicotinate D-ribonucleotide synthase (ATP) (EC 2.7.1.173), encoded by WP_026951223.1.